CDY1: predicted functional interactions
Reactome functional interaction network. Organism: Homo sapiens.

CDY1 has a predicted functional interaction (classifier score) with CDY2A (0.95).